EMBL GEMs Jannaschia donghaensis CECT 7802: Lipopolysaccharide Biosynthesis / Recycling
Organism: Jannaschia donghaensis CECT 7802
15 reactions and 12 genes.
The model file names no subsystems; reactions are grouped by the subsystem or pathway that their identifiers have in BiGG, VMH, KEGG or MetaCyc, so a group may be only a fragment of its pathway.

reaction | equation | compartment | EC | gene rule | PMID
3-deoxy -D-manno-octulosonic -acid 8-phosphate synthase | D-Arabinose 5-phosphate + H2O + Phosphoenolpyruvate => 3-Deoxy-D-manno-octulosonate 8-phosphate + Phosphate | cytosol | 2.5.1.55 | WP_055083880.1 | -
3-deoxy-manno-octulosonate-8-phosphatase | H2O + 3-Deoxy-D-manno-octulosonate 8-phosphate => 3-Deoxy-D-manno-2-octulosonate + Phosphate | cytosol | 3.1.3.45 | - | -
3-deoxy-manno-octulosonate cytidylyltransferase | CTP + 3-Deoxy-D-manno-2-octulosonate => CMP-3-deoxy-D-manno-octulosonate + Diphosphate | cytosol | 2.7.7.38 | WP_055083878.1 | -
3-deoxy-D-manno-octulosonic acid transferase | CMP-3-deoxy-D-manno-octulosonate + 2,3,2'3'-Tetrakis(beta-hydroxymyristoyl)-D-glucosaminyl-1,6-beta-D-glucosamine 1,4'-bisphosphate => CMP + H+ + KDO-lipid IV(A) | cytosol | 2.4.99.12 | WP_055083893.1 | -
3-deoxy-D-manno-octulosonic acid transferase | CMP-3-deoxy-D-manno-octulosonate + KDO-lipid IV(A) => CMP + H+ + KDO(2)-lipid IV(A) | cytosol | 2.4.99.13 | WP_055083893.1 | -
Endotoxin Synthesis (lauroyl transferase) | Dodecanoyl-ACP (n-C12:0ACP) + KDO(2)-lipid IV(A) => Acyl carrier protein + KDO(2)-lipid IV(A) with laurate | cytosol | 2.3.1.241 | WP_055083713.1 | -
UDP-N-acetylglucosamine acyltransferase | (R)-3-Hydroxytetradecanoyl-[acyl-carrier protein] + UDP-N-acetyl-D-glucosamine <=> Acyl carrier protein + UDP-3-O-(3-hydroxytetradecanoyl)-N-acetylglucosamine | cytosol | 2.3.1.129 | WP_055086498.1 or (WP_055086498.1 and WP_055086694.1) | -
UDP-3-O-acetylglucosamine deacetylase | H2O + UDP-3-O-(3-hydroxytetradecanoyl)-N-acetylglucosamine => Acetate + UDP-3-O-(3-hydroxytetradecanoyl)-D-glucosamine | cytosol | 3.5.1.108 | WP_055085605.1 | -
UDP-3-O-(3-hydroxymyristoyl)glucosamine acyltransferase | (R)-3-Hydroxytetradecanoyl-[acyl-carrier protein] + UDP-3-O-(3-hydroxytetradecanoyl)-D-glucosamine => Acyl carrier protein + H+ + UDP-2,3-bis(3-hydroxytetradecanoyl)glucosamine | cytosol | 2.3.1.191 | WP_055086187.1 | -
Lipid A disaccaride synthase | 2,3-Bis(3-hydroxytetradecanoyl)-beta-D-glucosaminyl 1-phosphate + UDP-2,3-bis(3-hydroxytetradecanoyl)glucosamine => H+ + Lipid A Disaccharide + UDP | cytosol | 2.4.1.182 | WP_055086496.1 | -
Tetraacyldisaccharide 4'kinase | ATP + Lipid A Disaccharide => ADP + H+ + 2,3,2'3'-Tetrakis(beta-hydroxymyristoyl)-D-glucosaminyl-1,6-beta-D-glucosamine 1,4'-bisphosphate | cytosol | 2.7.1.130 | WP_055083892.1 | -
UDP-sugar hydrolase | H2O + UDP-2,3-bis(3-hydroxytetradecanoyl)glucosamine => 2 H+ + 2,3-Bis(3-hydroxytetradecanoyl)-beta-D-glucosaminyl 1-phosphate + UMP | cytosol | 3.6.1.54 | - | -
Endotoxin Synthesis (myristoyl transferase) | KDO(2)-lipid IV(A) with laurate + Myristoyl-ACP (n-C14:0ACP) => Acyl carrier protein + KDO(2)-lipid (A) | cytosol | 2.3.1.243 | - | -
Lipid A transport via ABC system (periplasm) | ATP [cytosol] + H2O [cytosol] + KDO(2)-lipid (A) [cytosol] => ADP [cytosol] + H+ [cytosol] + Phosphate [cytosol] + KDO(2)-lipid (A) [periplasm] | several | - | WP_055082646.1 or WP_083481059.1 | -
Lipid A transport via vector (periplasm to extracellular) | KDO(2)-lipid (A) [periplasm] => KDO(2)-lipid (A) [extracellular space] | several | - | - | -

Genes: WP_055083713.1, WP_055083878.1, WP_055083880.1, WP_055082646.1, WP_083481059.1, WP_055086496.1, WP_055083893.1, WP_055083892.1, WP_055086187.1, WP_055086498.1, WP_055086694.1, WP_055085605.1